A KEGG organism pathway
Organism: Cohnella abietis (Prokaryotes > Bacteria > Bacilli > Cohnella)
The steps and any description are KEGG's general ones. This genome's genes are matched to them by orthology.

Reaction sequence 1
Step 1: D-Glucose 1-phosphate => dTDP-glucose. dTTP + D-Glucose 1-phosphate <=> Diphosphate + dTDP-glucose (R02328, EC 2.7.7.24). Catalysed by glucose-1-phosphate thymidylyltransferase: rmlA (KCTCHS21_44220), KCTCHS21_55690.
Step 2: dTDP-glucose => dTDP-4-oxo-6-deoxy-D-glucose. dTDP-glucose <=> dTDP-4-oxo-6-deoxy-D-glucose + H2O (R06513, EC 4.2.1.46). Catalysed by dTDP-glucose 4,6-dehydratase: KCTCHS21_55670.
Step 3: dTDP-4-oxo-6-deoxy-D-glucose <=> dTDP-4-dehydro-beta-L-rhamnose (R06514, EC 5.1.3.13). Catalysed by dTDP-4-dehydrorhamnose 3,5-epimerase: KCTCHS21_55680.
Step 4: dTDP-4-dehydro-beta-L-rhamnose => dTDP-L-rhamnose. dTDP-L-rhamnose + NADP+ <=> dTDP-4-dehydro-beta-L-rhamnose + NADPH + H+ (R02777, EC 1.1.1.133). Catalysed by dTDP-4-dehydrorhamnose reductase: KCTCHS21_44060, KCTCHS21_50520, KCTCHS21_55660.

Further reactions
  D-Glucose 1-phosphate <=> D-Glucose 6-phosphate (R08639, EC 5.4.2.2). Catalysed by phosphoglucomutase: KCTCHS21_55940.
  1D-myo-Inositol 3-phosphate => myo-Inositol. 1D-myo-Inositol 3-phosphate + H2O <=> myo-Inositol + Orthophosphate (R01187, EC 3.1.3.25). Catalysed by myo-inositol-1(or 4)-monophosphatase: KCTCHS21_51360.
  D-Glucose => D-Glucose 6-phosphate. ATP + D-Glucose <=> ADP + D-Glucose 6-phosphate (R00299, EC 2.7.1.2). Catalysed by glucokinase: glcK (KCTCHS21_05110), glkA2 (KCTCHS21_06770), KCTCHS21_09620, KCTCHS21_17890, KCTCHS21_48210.

Name of this pathway: Streptomycin biosynthesis - Cohnella abietis
KEGG pathway cohn00521
Class: Metabolism > Biosynthesis of other secondary metabolites

Modules complete in this genome
  dTDP-L-Rha biosynthesis, Glc-1P => dTDP-L-Rha (M00793)
